Nucleotide metabolism > purines > extracellular ATP > nucleoside hydrolase (NSH3)
Cucumis sativus, MapMan bin assignment (MapMan store resource 536)

Identifier: 6.1.6.4
Parent bin: Nucleotide metabolism > purines > extracellular ATP

Genes assigned to this bin (2):
- csav3_3g014020
- csav3_1g039350
